Organism: Spirodela polyrhiza
Source: MapMan bin assignment (PLAZA 5.0)

Genes assigned to this bin (2):
- Spipo23G0012100
- Spipo6G0074300

MapMan bin: Redox homeostasis > ascorbate-based redox regulation > ascorbate metabolism > L-galactose biosynthesis pathway > GDP-D-mannose pyrophosphorylase (VTC1)
Identifier: 10.5.6.1.3
Parent bin: Redox homeostasis > ascorbate-based redox regulation > ascorbate metabolism > L-galactose biosynthesis pathway
